Organism: Marivirga tractuosa DSM 4126. Proteins placed by automatic annotation (unreviewed entries).

Sub-pathway: 2-oxobutanoate from L-threonine
Step 1 of 1: threonine ammonia-lyase (EC 4.3.1.19). Genes: ilvA (Ftrac_1635, E4TQ78)
  L-threonine = 2-oxobutanoate + NH4(+) [RHEA:22108]

Sub-pathway: L-isoleucine from 2-oxobutanoate
Step 1 of 4: acetolactate synthase (EC 2.2.1.6). Genes: Ftrac_1637 (E4TQ80), Ftrac_1638 (E4TQ81)
  2 pyruvate + H(+) = (2S)-2-acetolactate + CO2 [RHEA:25249]
Step 3 of 4: dihydroxy-acid dehydratase (EC 4.2.1.9). Genes: ilvD (Ftrac_1639, E4TQ82)
  (2R)-2,3-dihydroxy-3-methylbutanoate = 3-methyl-2-oxobutanoate + H2O [RHEA:24809]
  (2R,3R)-2,3-dihydroxy-3-methylpentanoate = (S)-3-methyl-2-oxopentanoate + H2O [RHEA:27694]
Step 4 of 4: branched-chain-amino-acid transaminase (EC 2.6.1.42). Genes: Ftrac_0939 (E4TTM4)
  L-leucine + 2-oxoglutarate = 4-methyl-2-oxopentanoate + L-glutamate [RHEA:18321]
  L-valine + 2-oxoglutarate = 3-methyl-2-oxobutanoate + L-glutamate [RHEA:24813]
  L-isoleucine + 2-oxoglutarate = (S)-3-methyl-2-oxopentanoate + L-glutamate [RHEA:24801]
Step 4 of 4: branched-chain-amino-acid transaminase (EC 2.6.1.42). Genes: ilvE (Ftrac_1640, E4TQ83)
  L-isoleucine + 2-oxoglutarate = (S)-3-methyl-2-oxopentanoate + L-glutamate [RHEA:24801]
  L-valine + 2-oxoglutarate = 3-methyl-2-oxobutanoate + L-glutamate [RHEA:24813]
  L-leucine + 2-oxoglutarate = 4-methyl-2-oxopentanoate + L-glutamate [RHEA:18321]

Not placed at a step:
Other members. Genes: Ftrac_1636 (E4TQ79)

Pathway: L-isoleucine biosynthesis (amino-acid biosynthesis) in Marivirga tractuosa DSM 4126.
